Pyridoxal 5'-phosphate salvage in Ramlibacter lithotrophicus

Class: Cofactor metabolism. Proteins placed by automatic annotation (unreviewed entries).

Sub-pathway: pyridoxal 5'-phosphate from pyridoxine 5'-phosphate
Step 1 of 1: pyridoxal 5'-phosphate synthase (EC 1.4.3.5). Genes: pdxH (RAMLITH_09675, A0A7X6DF75)
  pyridoxine 5'-phosphate + O2 = pyridoxal 5'-phosphate + H2O2 [RHEA:15149]
  pyridoxamine 5'-phosphate + O2 + H2O = pyridoxal 5'-phosphate + H2O2 + NH4(+) [RHEA:15817]
